Protein lipoylation via endogenous pathway in Sulfitobacter sabulilitoris

Class: Protein modification. Proteins placed by automatic annotation (unreviewed entries).

Sub-pathway: protein N(6)-(lipoyl)lysine from octanoyl-[acyl-carrier-protein]
Step 1 of 2: lipoyl(octanoyl) transferase (EC 2.3.1.181). Genes: lipB (FDT80_16070, A0A5S3PBC2)
  octanoyl-[ACP] + L-lysyl-[protein] = N(6)-octanoyl-L-lysyl-[protein] + holo-[ACP] + H(+) [RHEA:17665]
Step 2 of 2: lipoyl synthase (EC 2.8.1.8). Genes: lipA (FDT80_02655, A0A5S3PJF5)
  [[Fe-S] cluster scaffold protein carrying a second [4Fe-4S](2+) cluster] + N(6)-octanoyl-L-lysyl-[protein] + 2 oxidized [2Fe-2S]-[ferredoxin] + 2 S-adenosyl-L-methionine + 4 H(+) = [[Fe-S] cluster scaffold protein] + N(6)-[(R)-dihydrolipoyl]-L-lysyl-[protein] + 4 Fe(3+) + 2 hydrogen sulfide + 2 5'-deoxyadenosine + 2 L-methionine + 2 reduced [2Fe-2S]-[ferredoxin] [RHEA:16585]
